Biotin metabolism - Billgrantia antri
KEGG pathway hsv00780
Organism: Billgrantia antri (Prokaryotes > Bacteria > other Gammaproteobacteria > Billgrantia)
The steps and any description are KEGG's general ones. This genome's genes are matched to them by orthology.
Class: Metabolism > Metabolism of cofactors and vitamins

Biotin (vitamin H or vitamin B7) is the essential cofactor of biotin-dependent carboxylases, such as pyruvate carboxylase and acetyl-CoA carboxylase. Mammals cannot synthesize biotin, while in bacteria, fungi, and plants it is synthesized from pimelate thioester through different pathways. In E. coli and many organisms, pimelate thioester is derived from malonyl-ACP. The pathway starts with the methylation to malonyl-ACP methyl ester, followed by the fatty acid chain elongation cycle to form pimeloyl-ACP methyl ester, which is then demethylated to form pimeloyl-ACP. Pimeloyl-ACP is converted to biotin through the final four steps in the biotin bicyclic ring assembly, which are conserved among biotin-producing organisms. In B. subtilis, biotin is derived from pimeloyl-ACP formed by oxidative cleavage of long-chain acyl-ACPs. Some bacteria synthesize biotin from pimeloyl-CoA derived from pimelate. Biotin is covalently attached to biotin-dependent carboxylase by biotin protein ligase, also known as holocarboxylase synthase in mammals, to form an active holocarboxylase. After degradation of the biotinylated carboxylase into biocytin, it is further degraded by biotinidase to release free biotin, which is recycled in holocarboxylase synthesis. Biotin is catabolized by beta-oxidation of the valeric acid side chain or oxidation of sulfur in the heterocyclic ring.

Biotin biosynthesis, pimeloyl-ACP/CoA => biotin (module M00123, complete in this genome)
1) Pimeloyl-[acyl-carrier protein] => 8-Amino-7-oxononanoate. Pimeloyl-[acyl-carrier protein] + L-Alanine <=> 8-Amino-7-oxononanoate + Acyl-carrier protein + CO2 (R10124, EC 2.3.1.47). Catalysed by 8-amino-7-oxononanoate synthase: bioF (HNO53_13625).
2) New starting compound: Pimeloyl-CoA => 8-Amino-7-oxononanoate. Pimeloyl-CoA + L-Alanine <=> 8-Amino-7-oxononanoate + CoA + CO2 (R03210, EC 2.3.1.47). Catalysed by 8-amino-7-oxononanoate synthase: bioF.
3) 8-Amino-7-oxononanoate => 7,8-Diaminononanoate. S-Adenosyl-L-methionine + 8-Amino-7-oxononanoate <=> S-Adenosyl-4-methylthio-2-oxobutanoate + 7,8-Diaminononanoate (R03231, EC 2.6.1.62). Catalysed by adenosylmethionine---8-amino-7-oxononanoate aminotransferase: bioA (HNO53_13650).
4) 7,8-Diaminononanoate => Dethiobiotin. ATP + 7,8-Diaminononanoate + CO2 <=> ADP + Orthophosphate + Dethiobiotin (R03182, EC 6.3.3.3). Catalysed by dethiobiotin synthetase: bioD (HNO53_13640).
5) Dethiobiotin => Biotin. Dethiobiotin + Sulfur donor + 2 S-Adenosyl-L-methionine + 2 e- + 2 H+ <=> Biotin + 2 L-Methionine + 2 5'-Deoxyadenosine (R01078, EC 2.8.1.6). Catalysed by biotin synthase: bioB (HNO53_13620).

Pimeloyl-ACP biosynthesis, BioC-BioH pathway, malonyl-ACP => pimeloyl-ACP (module M00572, partly present)
1) Malonyl-[acyl-carrier protein] => Malonyl-[acp] methyl ester. S-Adenosyl-L-methionine + Malonyl-[acyl-carrier protein] <=> S-Adenosyl-L-homocysteine + Malonyl-[acp] methyl ester (R09543, EC 2.1.1.197). Catalysed by malonyl-CoA O-methyltransferase: HNO53_13635.
2) Malonyl-[acp] methyl ester => 3-Ketoglutaryl-[acp] methyl ester. Malonyl-[acp] methyl ester + Malonyl-[acyl-carrier protein] <=> 3-Ketoglutaryl-[acp] methyl ester + CO2 + Acyl-carrier protein (R10115, EC 2.3.1.179, 2.3.1.41). Catalysed by 3-oxoacyl-[acyl-carrier-protein] synthase I: fabB (HNO53_18495); 3-oxoacyl-[acyl-carrier-protein] synthase II: fabF (HNO53_08285), fabF (HNO53_09070).
3) 3-Ketoglutaryl-[acp] methyl ester => 3-Hydroxyglutaryl-[acp] methyl ester. 3-Ketoglutaryl-[acp] methyl ester + NADPH + H+ <=> 3-Hydroxyglutaryl-[acp] methyl ester + NADP+ (R10116, EC 1.1.1.100). Catalysed by 3-oxoacyl-[acyl-carrier protein] reductase: HNO53_01485, HNO53_03810, fabG (HNO53_08275), HNO53_09545, HNO53_11775.
4) 3-Hydroxyglutaryl-[acp] methyl ester => Enoylglutaryl-[acp] methyl ester. 3-Hydroxyglutaryl-[acp] methyl ester <=> Enoylglutaryl-[acp] methyl ester + H2O (R10117, EC 4.2.1.59). Catalysed by 3-hydroxyacyl-[acyl-carrier-protein] dehydratase: fabZ (HNO53_02450).
5) Enoylglutaryl-[acp] methyl ester => Glutaryl-[acp] methyl ester. Reaction R10118. No gene is listed for this step.
6) Glutaryl-[acp] methyl ester => 3-Ketopimeloyl-[acp] methyl ester. Glutaryl-[acp] methyl ester + Malonyl-[acyl-carrier protein] <=> 3-Ketopimeloyl-[acp] methyl ester + CO2 + Acyl-carrier protein (R10119, EC 2.3.1.179, 2.3.1.41). Catalysed by 3-oxoacyl-[acyl-carrier-protein] synthase I: fabB; 3-oxoacyl-[acyl-carrier-protein] synthase II: fabF.
7) 3-Ketopimeloyl-[acp] methyl ester => 3-Hydroxypimeloyl-[acp] methyl ester. 3-Ketopimeloyl-[acp] methyl ester + NADPH + H+ <=> 3-Hydroxypimeloyl-[acp] methyl ester + NADP+ (R10120, EC 1.1.1.100). Catalysed by 3-oxoacyl-[acyl-carrier protein] reductase: HNO53_01485, HNO53_03810, fabG, HNO53_09545, HNO53_11775.
8) 3-Hydroxypimeloyl-[acp] methyl ester => Enoylpimeloyl-[acp] methyl ester. 3-Hydroxypimeloyl-[acp] methyl ester <=> Enoylpimeloyl-[acp] methyl ester + H2O (R10121, EC 4.2.1.59). Catalysed by 3-hydroxyacyl-[acyl-carrier-protein] dehydratase: fabZ.
9) Enoylpimeloyl-[acp] methyl ester => Pimeloyl-[acyl-carrier protein] methyl ester. Reaction R10122. No gene is listed for this step.
10) Pimeloyl-[acyl-carrier protein] methyl ester => Pimeloyl-[acyl-carrier protein]. Pimeloyl-[acyl-carrier protein] methyl ester + H2O <=> Pimeloyl-[acyl-carrier protein] + Methanol (R09725, EC 3.1.1.85). Catalysed by pimeloyl-[acyl-carrier protein] methyl ester esterase: HNO53_13630.

Further reactions
8-Amino-7-(carboxyamino)nonanoate => Dethiobiotin. 8-Amino-7-(carboxyamino)nonanoate + ATP <=> Dethiobiotin + ADP + Orthophosphate (R12934, EC 6.3.3.3). Catalysed by dethiobiotin synthetase: bioD.
Biotin => Biotinyl-5'-AMP. ATP + Biotin <=> Diphosphate + Biotinyl-5'-AMP (R01074, EC 6.3.4.15). Catalysed by BirA family transcriptional regulator, biotin operon repressor / biotin---[acetyl-CoA-carboxylase] ligase: HNO53_18750.
Biotinyl-5'-AMP => Holo-[carboxylase]. Biotinyl-5'-AMP + Apo-[carboxylase] <=> AMP + Holo-[carboxylase] (R05145, EC 6.3.4.15). Catalysed by BirA family transcriptional regulator, biotin operon repressor / biotin---[acetyl-CoA-carboxylase] ligase: HNO53_18750.

Modules complete in this genome
Biotin biosynthesis, pimeloyl-ACP/CoA => biotin (M00123)
